MapMan bin: Lipid metabolism > lipid degradation > phospholipase activities > phospholipase A2 activities
Species: Lactuca sativa
Database: MapMan bin assignment (PLAZA 5.0)
Identifier: 5.7.2.2
Parent bin: Lipid metabolism > lipid degradation > phospholipase activities
Child terms with annotated genes: Lipid metabolism > lipid degradation > phospholipase activities > phospholipase A2 activities > phospholipase A2 (sPLA2) (3); Lipid metabolism > lipid degradation > phospholipase activities > phospholipase A2 activities > phospholipase A2 (pPLA2-I) (2); Lipid metabolism > lipid degradation > phospholipase activities > phospholipase A2 activities > phospholipase A2 (pPLA2-II) (16); Lipid metabolism > lipid degradation > phospholipase activities > phospholipase A2 activities > phospholipase A2 (pPLA2-III) (7)

Lipid metabolism > lipid degradation > phospholipase activities > phospholipase A2 activities > phospholipase A2 (sPLA2) (3):
- Lsat_1_v5_gn_4_42000
- Lsat_1_v5_gn_7_57841
- Lsat_1_v5_gn_8_87980

Lipid metabolism > lipid degradation > phospholipase activities > phospholipase A2 activities > phospholipase A2 (pPLA2-I) (2):
Lsat_1_v5_gn_7_17340, Lsat_1_v5_gn_1_124260

Lipid metabolism > lipid degradation > phospholipase activities > phospholipase A2 activities > phospholipase A2 (pPLA2-II) (16):
- Lsat_1_v5_gn_4_168981
- Lsat_1_v5_gn_4_123961
- Lsat_1_v5_gn_4_167960
- Lsat_1_v5_gn_1_20661
- Lsat_1_v5_gn_1_20721
- Lsat_1_v5_gn_7_57281
- Lsat_1_v5_gn_4_167920
- Lsat_1_v5_gn_1_20861
- Lsat_1_v5_gn_4_169080
- Lsat_1_v5_gn_7_57401
- Lsat_1_v5_gn_1_20761
- Lsat_1_v5_gn_7_57361
- Lsat_1_v5_gn_6_113620
- Lsat_1_v5_gn_6_113640
- Lsat_1_v5_gn_4_167900
- Lsat_1_v5_gn_1_105701

Lipid metabolism > lipid degradation > phospholipase activities > phospholipase A2 activities > phospholipase A2 (pPLA2-III) (7):
- Lsat_1_v5_gn_9_69360
- Lsat_1_v5_gn_2_60440
- Lsat_1_v5_gn_9_3620
- Lsat_1_v5_gn_8_19340
- Lsat_1_v5_gn_5_188060
- Lsat_1_v5_gn_2_114320
- Lsat_1_v5_gn_8_119240
